Pathway: Flagellar assembly - Hahella aquimaris
KEGG pathway hahh02040
Organism: Hahella aquimaris (Prokaryotes > Bacteria > other Gammaproteobacteria > Hahella)
Genes are placed on KEGG's reference pathway by orthology. The organism may not use every step.
Class: Cellular Processes > Cell motility

## Genes
* fliE (O5O45_01955): flagellar hook-basal body complex protein FliE [K02408]
* fliE (O5O45_07220): flagellar hook-basal body complex protein FliE [K02408]
* fliF (O5O45_01960): flagellar basal-body MS-ring/collar protein FliF [K02409]
* fliF (O5O45_07225): flagellar basal-body MS-ring/collar protein FliF [K02409]
* fliG (O5O45_01965): flagellar motor switch protein FliG [K02410]
* O5O45_01970: flagellar assembly protein FliH [K02411]
* O5O45_07235: FliH/SctL family protein [K02411]
* fliI (O5O45_01975): flagellar protein export ATPase FliI [K02412; EC 7.4.2.8]
* O5O45_07240: FliI/YscN family ATPase [K02412; EC 7.4.2.8]
* fliJ (O5O45_01980): flagellar export protein FliJ [K02413]
* O5O45_02000: flagellar hook-length control protein FliK [K02414]
* O5O45_02005: flagellar basal body-associated FliL family protein [K02415]
* O5O45_28390: flagellar basal body-associated FliL family protein [K02415]
* fliM (O5O45_02010): flagellar motor switch protein FliM [K02416]
* fliN (O5O45_02015): flagellar motor switch protein FliN [K02417]
* O5O45_07270: FliM/FliN family flagellar motor switch protein [K02417]
* fliO (O5O45_02020): flagellar biosynthetic protein FliO [K02418]
* fliP (O5O45_02025): flagellar type III secretion system pore protein FliP [K02419]
* fliP (O5O45_07280): flagellar type III secretion system pore protein FliP [K02419]
* fliQ (O5O45_02030): flagellar biosynthesis protein FliQ [K02420]
* fliQ (O5O45_07165): flagellar biosynthesis protein FliQ [K02420]
* fliR (O5O45_02035): flagellar biosynthetic protein FliR [K02421]
* O5O45_07170: flagellar biosynthetic protein FliR [K02421]
* flhA (O5O45_02045): flagellar biosynthesis protein FlhA [K02400]
* O5O45_07180: flagellar biosynthesis protein FlhA [K02400]
* flhB (O5O45_02040): flagellar biosynthesis protein FlhB [K02401]
* flhB (O5O45_07175): flagellar biosynthesis protein FlhB [K02401]
* flgA (O5O45_04110): flagellar basal body P-ring formation chaperone FlgA [K02386]
* flgA (O5O45_07195): flagellar basal body P-ring formation chaperone FlgA [K02386]
* O5O45_07210: flagellar basal body protein [K02387]
* flgB (O5O45_15460): flagellar basal body rod protein FlgB [K02387]
* flgC (O5O45_07215): flagellar basal body rod protein FlgC [K02388]
* flgC (O5O45_15455): flagellar basal body rod protein FlgC [K02388]
* O5O45_07255: flagellar hook capping FlgD N-terminal domain-containing protein [K02389]
* O5O45_15450: flagellar hook assembly protein FlgD [K02389]
* O5O45_07260: flagellar hook-basal body complex protein [K02390]
* O5O45_15445: flagellar hook protein FlgE [K02390]
* O5O45_07185: flagellar hook basal-body protein [K02391]
* O5O45_15440: flagellar basal body rod protein FlgF [K02391]
* flgG (O5O45_07190): flagellar basal-body rod protein FlgG [K02392]
* flgG (O5O45_15435): flagellar basal-body rod protein FlgG [K02392]
* O5O45_07200: flagellar basal body L-ring protein FlgH [K02393]
* flgH (O5O45_15430): flagellar basal body L-ring protein FlgH [K02393]
* O5O45_07205: flagellar basal body P-ring protein FlgI [K02394]
* O5O45_15425: flagellar basal body P-ring protein FlgI [K02394]
* flgJ (O5O45_15420): flagellar assembly peptidoglycan hydrolase FlgJ [K02395]
* flgK (O5O45_15415): flagellar hook-associated protein FlgK [K02396]
* flgL (O5O45_15410): flagellar hook-associated protein FlgL [K02397]
* O5O45_19315: LPP20 family lipoprotein [K09860]
* O5O45_02810: OmpA family protein [K21218]
* O5O45_03630: flagellin [K02406]
* O5O45_03640: flagellin [K02406]
* O5O45_25745: flagellin [K02406]
* fliD (O5O45_03650): flagellar filament capping protein FliD [K02407]
* fliS (O5O45_03655): flagellar export chaperone FliS [K02422]
* pomA (O5O45_30870): flagellar motor protein PomA [K02556]
* motA (O5O45_01050): flagellar motor stator protein MotA [K02556]
* O5O45_02085: flagellar motor protein [K02556]
* O5O45_25170: MotA/TolQ/ExbB proton channel family protein [K02556]
* O5O45_30875: flagellar motor protein MotB [K02557]
* motB (O5O45_01055): flagellar motor protein MotB [K02557]
* motD (O5O45_02090): flagellar motor protein MotD [K02557]
* O5O45_25165: flagellar motor protein MotB [K02557]
* flgM (O5O45_04105): flagellar biosynthesis anti-sigma factor FlgM [K02398]
* O5O45_04100: flagellar protein FlgN [K02399]
* tcyJ (O5O45_08730): cystine ABC transporter substrate-binding protein [K02424]
* O5O45_11260: transporter substrate-binding domain-containing protein [K02424]
* O5O45_14785: transporter substrate-binding domain-containing protein [K02424]
* rpoD (O5O45_28840): RNA polymerase sigma factor RpoD [K03086]
* O5O45_01940: sigma-54 dependent transcriptional regulator [K10941]
* O5O45_01375: RNA polymerase factor sigma-54 [K03092]
* O5O45_01950: sigma-54 dependent transcriptional regulator [K10943]
* O5O45_02060: RNA polymerase sigma factor FliA [K02405]
